L-lysine degradation via saccharopine pathway in Lentibacillus salicampi

Class: Amino-acid degradation. Proteins placed by automatic annotation (unreviewed entries).

Sub-pathway: glutaryl-CoA from L-lysine
Step 6 of 6: dihydrolipoyllysine-residue succinyltransferase (EC 2.3.1.61). Genes: odhB (E4U82_14620, A0A4Y9A8D9)
  N(6)-[(R)-dihydrolipoyl]-L-lysyl-[protein] + succinyl-CoA = N(6)-[(R)-S(8)-succinyldihydrolipoyl]-L-lysyl-[protein] + CoA [RHEA:15213]
